IMP biosynthesis via de novo pathway in Paroceanicella profunda

Class: Purine metabolism. Proteins placed by automatic annotation (unreviewed entries).

Sub-pathway: IMP from 5-formamido-1-(5-phospho-D-ribosyl)imidazole-4-carboxamide
Step 1 of 1: IMP cyclohydrolase (EC 3.5.4.10); phosphoribosylaminoimidazolecarboxamide formyltransferase (EC 2.1.2.3). Genes: purH (FDP22_08355, A0A5B8FH53)
  IMP + H2O = 5-formamido-1-(5-phospho-D-ribosyl)imidazole-4-carboxamide [RHEA:18445]
  (6R)-10-formyltetrahydrofolate + 5-amino-1-(5-phospho-beta-D-ribosyl)imidazole-4-carboxamide = 5-formamido-1-(5-phospho-D-ribosyl)imidazole-4-carboxamide + (6S)-5,6,7,8-tetrahydrofolate [RHEA:22192]

Sub-pathway: N(1)-(5-phospho-D-ribosyl)glycinamide from 5-phospho-alpha-D-ribose 1-diphosphate
Step 1 of 2: amidophosphoribosyltransferase (EC 2.4.2.14). Genes: purF (FDP22_11680, A0A5B8G020)
  5-phospho-beta-D-ribosylamine + L-glutamate + diphosphate = 5-phospho-alpha-D-ribose 1-diphosphate + L-glutamine + H2O [RHEA:14905]
Step 2 of 2: phosphoribosylamine--glycine ligase (EC 6.3.4.13). Genes: purD (FDP22_14205, A0A5B8G2I8)
  5-phospho-beta-D-ribosylamine + glycine + ATP = N(1)-(5-phospho-beta-D-ribosyl)glycinamide + ADP + phosphate + H(+) [RHEA:17453]

Sub-pathway: N(2)-formyl-N(1)-(5-phospho-D-ribosyl)glycinamide from N(1)-(5-phospho-D-ribosyl)glycinamide (10-formyl THF route)
Step 1 of 1: phosphoribosylglycinamide formyltransferase 1 (EC 2.1.2.2). Genes: purN (FDP22_12415, A0A5B8FJ09)
  N(1)-(5-phospho-beta-D-ribosyl)glycinamide + (6R)-10-formyltetrahydrofolate = N(2)-formyl-N(1)-(5-phospho-beta-D-ribosyl)glycinamide + (6S)-5,6,7,8-tetrahydrofolate + H(+) [RHEA:15053]

Sub-pathway: 5-amino-1-(5-phospho-D-ribosyl)imidazole from N(2)-formyl-N(1)-(5-phospho-D-ribosyl)glycinamide
Step 1 of 2: phosphoribosylformylglycinamidine synthase (EC 6.3.5.3). Genes: purS (FDP22_10815, A0A5B8FTV8), purL (FDP22_10330, A0A5B8G118)
  N(2)-formyl-N(1)-(5-phospho-beta-D-ribosyl)glycinamide + L-glutamine + ATP + H2O = 2-formamido-N(1)-(5-O-phospho-beta-D-ribosyl)acetamidine + L-glutamate + ADP + phosphate + H(+) [RHEA:17129]
Step 1 of 2: phosphoribosylformylglycinamidine synthase (EC 6.3.5.3); glutaminase (EC 3.5.1.2). Genes: purQ (FDP22_10810, A0A5B8FV16)
  N(2)-formyl-N(1)-(5-phospho-beta-D-ribosyl)glycinamide + L-glutamine + ATP + H2O = 2-formamido-N(1)-(5-O-phospho-beta-D-ribosyl)acetamidine + L-glutamate + ADP + phosphate + H(+) [RHEA:17129]
  L-glutamine + H2O = L-glutamate + NH4(+) [RHEA:15889]
Step 2 of 2: phosphoribosylformylglycinamidine cyclo-ligase (EC 6.3.3.1). Genes: purM (FDP22_12420, A0A5B8G1U7)
  2-formamido-N(1)-(5-O-phospho-beta-D-ribosyl)acetamidine + ATP = 5-amino-1-(5-phospho-beta-D-ribosyl)imidazole + ADP + phosphate + H(+) [RHEA:23032]

Sub-pathway: 5-amino-1-(5-phospho-D-ribosyl)imidazole-4-carboxylate from 5-amino-1-(5-phospho-D-ribosyl)imidazole (N5-CAIR route)
Step 1 of 2: 5-(carboxyamino)imidazole ribonucleotide synthase (EC 6.3.4.18). Genes: purK (FDP22_11190, A0A5B8FHD2)
  5-amino-1-(5-phospho-beta-D-ribosyl)imidazole + hydrogencarbonate + ATP = 5-carboxyamino-1-(5-phospho-D-ribosyl)imidazole + ADP + phosphate + 2 H(+) [RHEA:19317]
Step 2 of 2: 5-(carboxyamino)imidazole ribonucleotide mutase (EC 5.4.99.18). Genes: purE (FDP22_11195, A0A5B8FZY2)
  5-carboxyamino-1-(5-phospho-D-ribosyl)imidazole + H(+) = 5-amino-1-(5-phospho-D-ribosyl)imidazole-4-carboxylate [RHEA:13193]

Sub-pathway: 5-amino-1-(5-phospho-D-ribosyl)imidazole-4-carboxamide from 5-amino-1-(5-phospho-D-ribosyl)imidazole-4-carboxylate
Step 1 of 2: phosphoribosylaminoimidazolesuccinocarboxamide synthase (EC 6.3.2.6). Genes: purC (FDP22_10820, A0A5B8FHH9), purC (FDP22_17745, A0A5B8G313)
  5-amino-1-(5-phospho-D-ribosyl)imidazole-4-carboxylate + L-aspartate + ATP = (2S)-2-[5-amino-1-(5-phospho-beta-D-ribosyl)imidazole-4-carboxamido]succinate + ADP + phosphate + 2 H(+) [RHEA:22628]
Step 2 of 2: adenylosuccinate lyase (EC 4.3.2.2). Genes: FDP22_08660 (A0A5B8FYT1)
  N(6)-(1,2-dicarboxyethyl)-AMP = fumarate + AMP [RHEA:16853]
  (2S)-2-[5-amino-1-(5-phospho-beta-D-ribosyl)imidazole-4-carboxamido]succinate = 5-amino-1-(5-phospho-beta-D-ribosyl)imidazole-4-carboxamide + fumarate [RHEA:23920]

Sub-pathway: formate from 10-formyl-5,6,7,8-tetrahydrofolate
Step 1 of 1: formyltetrahydrofolate deformylase (EC 3.5.1.10). Genes: purU (FDP22_01325, A0A5B8FG08)
  (6R)-10-formyltetrahydrofolate + H2O = (6S)-5,6,7,8-tetrahydrofolate + formate + H(+) [RHEA:19833]
